MapMan bin: RNA biosynthesis > RNA polymerase II-dependent transcription > transcription co-activation > SAGA complex > HAT histone acetyltransferase module > component SGF29
Species: Saccharum spontaneum
Database: MapMan bin assignment (PLAZA 5.0)
Identifier: 15.3.4.3.1.4
Parent bin: RNA biosynthesis > RNA polymerase II-dependent transcription > transcription co-activation > SAGA complex > HAT histone acetyltransferase module

Genes assigned to this bin (2):
- Sspon.01G0059800-1D
- Sspon.07G0037590-1D
